Organism: Puniceibacterium sediminis. Proteins placed by automatic annotation (unreviewed entries).

Member: glucose-6-phosphate isomerase (EC 5.3.1.9). Genes: pgi (SAMN06265370_104116, A0A238W3X4)
  alpha-D-glucose 6-phosphate = beta-D-fructose 6-phosphate [RHEA:11816]
Member: triose-phosphate isomerase (EC 5.3.1.1). Genes: tpiA (SAMN06265370_101529, A0A238V2L9)
  D-glyceraldehyde 3-phosphate = dihydroxyacetone phosphate [RHEA:18585]
Member: phosphoenolpyruvate carboxykinase (ATP) (EC 4.1.1.49). Genes: pckA (SAMN06265370_10634, A0A238WJD2)
  oxaloacetate + ATP = phosphoenolpyruvate + ADP + CO2 [RHEA:18617]
Member: pyruvate carboxylase (EC 6.4.1.1). Genes: SAMN06265370_101226 (A0A238UYK7)
  hydrogencarbonate + pyruvate + ATP = oxaloacetate + ADP + phosphate + H(+) [RHEA:20844]

Pathway: gluconeogenesis (carbohydrate biosynthesis) in Puniceibacterium sediminis.
